YL32 (AGStecher/OMM12-Resource): pyruvate fermentation to acetone
Organism: Enterocloster clostridioformis
5 reactions and 2 genes.

1. Acetyl-CoA:acetyl-CoA C-acetyltransferase (rxn00178_c0), EC 2.3.1.16, 2.3.1.9
   2 Acetyl-CoA <=> CoA + Acetoacetyl-CoA  (cytosol)
   Genes: QQQ98115_1 or QQR01420_1
   KEGG R00238; MetaNetX MNXR95194

2. butanoyl-CoA:acetyl-CoA C-butanoyltransferase (rxn00874_c0), EC 2.3.1.9, 2.3.1.16
   Acetyl-CoA + Butyryl-CoA <=> CoA + 3-Oxohexanoyl-CoA  (cytosol)
   Genes: QQQ98115_1
   KEGG R01177; MetaNetX MNXR95196

3. pyruvate ferredoxin oxidoreductase (rxn05938_c0), EC 1.2.7.1, 1.2.7.2
   H+ + CO2 + Acetyl-CoA + 2 Reducedferredoxin <=> Pyruvate + CoA + 2 Oxidizedferredoxin  (cytosol)

4. PDH2 (rxn10951_c0), EC 1.2.7.1, 1.2.7.2
   2 H+ + Pyruvate + FMN + CoA => CO2 + Acetyl-CoA + FMNH2  (cytosol)

5. 2-oxobutanoate:ferredoxin 2-oxidoreductase (CoA-propionylating) (rxn05940_c0), EC 1.2.7.1, 1.2.7.2
   CoA + 2-Oxobutyrate + 2 Oxidizedferredoxin => H+ + CO2 + Propionyl-CoA + 2 Reducedferredoxin  (cytosol)